Glycine, serine and threonine metabolism - Neurospora crassa
KEGG pathway ncr00260
Organism: Neurospora crassa (Eukaryotes > Fungi > Ascomycetes > Sordariomycetes)
Genes are placed on KEGG's reference pathway by orthology. The organism may not use every step.
Class: Metabolism > Amino acid metabolism

Serine is derived from 3-phospho-D-glycerate, an intermediate of glycolysis, and glycine is derived from serine. Threonine is an essential amino acid, which animals cannot synthesize. In bacteria and plants, threonine is derived from aspartate.

## Threonine biosynthesis, aspartate => homoserine => threonine (module M00018, complete in this genome)
1) L-Aspartate => 4-Phospho-L-aspartate. ATP + L-Aspartate <=> ADP + 4-Phospho-L-aspartate (R00480, EC 2.7.2.4). Catalysed by aspartate kinase: NCU04118.
2) 4-Phospho-L-aspartate => L-Aspartate 4-semialdehyde. L-Aspartate 4-semialdehyde + Orthophosphate + NADP+ <=> 4-Phospho-L-aspartate + NADPH + H+ (R02291, EC 1.2.1.11). Catalysed by aspartate-semialdehyde dehydrogenase: hom-1 (NCU00554).
3) L-Aspartate 4-semialdehyde <=> L-Homoserine. L-Homoserine + NAD+ <=> L-Aspartate 4-semialdehyde + NADH + H+ (R01773, EC 1.1.1.3). Catalysed by homoserine dehydrogenase: NCU03935. Alternatively: L-Homoserine + NADP+ <=> L-Aspartate 4-semialdehyde + NADPH + H+ (R01775, EC 1.1.1.3). Catalysed by homoserine dehydrogenase: NCU03935.
4) L-Homoserine => O-Phospho-L-homoserine. ATP + L-Homoserine <=> ADP + O-Phospho-L-homoserine (R01771, EC 2.7.1.39). Catalysed by homoserine kinase: thr-4 (NCU04277).
5) O-Phospho-L-homoserine => L-Threonine. O-Phospho-L-homoserine + H2O <=> L-Threonine + Orthophosphate (R01466, EC 4.2.3.1). Catalysed by threonine synthase: NCU03425.

## Serine biosynthesis, glycerate-3P => serine (module M00020, complete in this genome)
1) 3-Phospho-D-glycerate <=> 3-Phosphonooxypyruvate. 3-Phospho-D-glycerate + NAD+ <=> 3-Phosphonooxypyruvate + NADH + H+ (R01513, EC 1.1.1.95). Catalysed by D-3-phosphoglycerate dehydrogenase / 2-oxoglutarate reductase: NCU01439.
2) 3-Phosphonooxypyruvate <=> O-Phospho-L-serine. O-Phospho-L-serine + 2-Oxoglutarate <=> 3-Phosphonooxypyruvate + L-Glutamate (R04173, EC 2.6.1.52). Catalysed by phosphoserine aminotransferase: ser-7 (NCU01429).
3) O-Phospho-L-serine => L-Serine. O-Phospho-L-serine + H2O <=> L-Serine + Orthophosphate (R00582, EC 3.1.3.3). Catalysed by phosphoserine phosphatase: NCU02004.

## Glycine cleavage system (module M00621, complete in this genome)
1) Glycine + Lipoylprotein <=> [Protein]-S8-aminomethyldihydrolipoyllysine + CO2 (R03425, EC 1.4.4.2). Catalysed by glycine cleavage system P protein (glycine dehydrogenase): NCU02475.
2) [Protein]-S8-aminomethyldihydrolipoyllysine + Tetrahydrofolate <=> Dihydrolipoylprotein + 5,10-Methylenetetrahydrofolate + Ammonia (R04125, EC 2.1.2.10). Catalysed by glycine cleavage system T protein (aminomethyltransferase): NCU02727.
3) Dihydrolipoylprotein => Lipoylprotein. Dihydrolipoylprotein + NAD+ <=> Lipoylprotein + NADH + H+ (R03815, EC 1.8.1.4). Catalysed by dihydrolipoyl dehydrogenase: NCU02407.
4) From the substrate of step 2: Glycine + Tetrahydrofolate => Ammonia + 5,10-Methylenetetrahydrofolate. Glycine + Tetrahydrofolate + NAD+ <=> 5,10-Methylenetetrahydrofolate + Ammonia + CO2 + NADH + H+ (R01221, EC 1.4.1.27). Catalysed by glycine cleavage system P protein (glycine dehydrogenase): NCU02475; dihydrolipoyl dehydrogenase: NCU02407; glycine cleavage system T protein (aminomethyltransferase): NCU02727; glycine cleavage system H protein: NCU08877.

## Cysteine biosynthesis, homocysteine + serine => cysteine (module M00338, complete in this genome)
1) L-Serine + L-Homocysteine => L-Cystathionine. L-Serine + L-Homocysteine <=> L-Cystathionine + H2O (R01290, EC 4.2.1.22). Catalysed by cystathionine beta-synthase: NCU08216.
2) L-Cystathionine <=> L-Cysteine. L-Cystathionine + H2O <=> L-Cysteine + Ammonia + 2-Oxobutanoate (R01001, EC 4.4.1.1). Catalysed by cystathionine gamma-lyase: cys-16 (NCU09230).

## Betaine degradation, bacteria, betaine => pyruvate (module M00975, partly present)
1) Betaine => N,N-Dimethylglycine. Reaction R13016. No gene is listed for this step.
2) N,N-Dimethylglycine => Sarcosine. Reaction R01564 or R01565 or R13028. No gene is listed for this step.
3) Sarcosine => Glycine. Sarcosine + H2O + Oxygen <=> Glycine + Formaldehyde + Hydrogen peroxide (R00610, EC 1.5.3.1). Catalysed by sarcosine oxidase / L-pipecolate oxidase: NCU04771.
4) Glycine <=> L-Serine. 5,10-Methylenetetrahydrofolate + Glycine + H2O <=> Tetrahydrofolate + L-Serine (R00945, EC 2.1.2.1). Catalysed by glycine hydroxymethyltransferase: for (NCU02274), NCU05805.
5) L-Serine => Pyruvate. L-Serine <=> Pyruvate + Ammonia (R00220, EC 4.3.1.17, 4.3.1.19). Catalysed by threonine dehydratase: NCU02450, NCU03607; L-serine/L-threonine ammonia-lyase: NCU03761.

## Further reactions
  L-Threonine <=> Glycine. L-Threonine <=> Glycine + Acetaldehyde (R00751, EC 4.1.2.48). Catalysed by threonine aldolase: thr-5 (NCU00944).
  Glycine => Glyoxylate. Glycine + H2O + Oxygen <=> Glyoxylate + Ammonia + Hydrogen peroxide (R00366, EC 1.4.3.3). Catalysed by D-amino-acid oxidase: NCU06558.
  Aminoacetone => Methylglyoxal. Aminoacetone + H2O + Oxygen <=> Methylglyoxal + Ammonia + Hydrogen peroxide (R02529, EC 1.4.3.21). Catalysed by primary-amine oxidase: NCU05518, NCU09406.
  Glycine <=> Glyoxylate. Glycine + 2-Oxoglutarate <=> Glyoxylate + L-Glutamate (R00372, EC 2.6.1.44). Catalysed by alanine-glyoxylate transaminase / serine-glyoxylate transaminase / serine-pyruvate transaminase: NCU01821.
  Glycine => Guanidinoacetate. L-Arginine + Glycine <=> L-Ornithine + Guanidinoacetate (R00565, EC 2.1.4.1). Catalysed by glycine amidinotransferase: amt (NCU07176).
  Glycine => 5-Aminolevulinate. Succinyl-CoA + Glycine <=> 5-Aminolevulinate + CoA + CO2 (R00830, EC 2.3.1.37). Catalysed by 5-aminolevulinate synthase: NCU06189.
  Glycine <=> L-Allothreonine. L-Allothreonine <=> Glycine + Acetaldehyde (R06171, EC 4.1.2.48). Catalysed by threonine aldolase: thr-5.
  L-Allothreonine => L-2-Amino-3-oxobutanoic acid. L-Allothreonine + NADP+ <=> L-2-Amino-3-oxobutanoic acid + NADPH + H+ (R10851, EC 1.1.1.381). Catalysed by 3-hydroxy acid dehydrogenase / malonic semialdehyde reductase: NCU08044.
  L-Threonine => 2-Oxobutanoate. L-Threonine <=> 2-Oxobutanoate + Ammonia (R00996, EC 4.3.1.19). Catalysed by threonine dehydratase: NCU02450, NCU03607; L-serine/L-threonine ammonia-lyase: NCU03761.
  L-Serine <=> Hydroxypyruvate. L-Serine + Pyruvate <=> Hydroxypyruvate + L-Alanine (R00585, EC 2.6.1.51). Catalysed by alanine-glyoxylate transaminase / serine-glyoxylate transaminase / serine-pyruvate transaminase: NCU01821.
  L-Serine <=> Glycine. L-Serine + Glyoxylate <=> Hydroxypyruvate + Glycine (R00588, EC 2.6.1.45). Catalysed by alanine-glyoxylate transaminase / serine-glyoxylate transaminase / serine-pyruvate transaminase: NCU01821.
  L-Serine => L-Cysteine. L-Serine + Hydrogen sulfide <=> L-Cysteine + H2O (R00891, EC 4.2.1.22). Catalysed by cystathionine beta-synthase: NCU08216.
  L-Serine => Phosphatidylserine. CDP-diacylglycerol + L-Serine <=> CMP + Phosphatidylserine (R01800, EC 2.7.8.8). Catalysed by CDP-diacylglycerol---serine O-phosphatidyltransferase: NCU02381.
  L-Serine => L-Tryptophan. L-Serine + Indoleglycerol phosphate <=> L-Tryptophan + D-Glyceraldehyde 3-phosphate + H2O (R02722, EC 4.2.1.20). Catalysed by tryptophan synthase: trp-3 (NCU08409).
  D-Glycerate => 3-Phospho-D-glycerate. ATP + D-Glycerate <=> ADP + 3-Phospho-D-glycerate (R01514, EC 2.7.1.31). Catalysed by D-glycerate 3-kinase: NCU08827.
  2-Phospho-D-glycerate <=> 3-Phospho-D-glycerate (R01518, EC 5.4.2.12). Catalysed by 2,3-bisphosphoglycerate-independent phosphoglycerate mutase: emp-6 (NCU02252).

## Modules complete in this genome
  Serine biosynthesis, glycerate-3P => serine (M00020)
  Cysteine biosynthesis, homocysteine + serine => cysteine (M00338)
  Threonine biosynthesis, aspartate => homoserine => threonine (M00018)
  Glycine cleavage system (M00621)
